Coenzyme A biosynthesis in Synechococcus elongatus PCC 7942 = FACHB-805

Class: Cofactor biosynthesis. Proteins placed by automatic annotation (unreviewed entries).

Sub-pathway: CoA from (R)-pantothenate
Step 3 of 5: phosphopantothenoylcysteine decarboxylase (EC 4.1.1.36); phosphopantothenate--cysteine ligase (CTP) (EC 6.3.2.5). Genes: coaBC (Synpcc7942_0292, Q31RJ5)
  N-[(R)-4-phosphopantothenoyl]-L-cysteine + H(+) = (R)-4'-phosphopantetheine + CO2 [RHEA:16793]
  (R)-4'-phosphopantothenate + L-cysteine + CTP = N-[(R)-4-phosphopantothenoyl]-L-cysteine + CMP + diphosphate + H(+) [RHEA:19397]
